480036.3 (emmamglass/ProbioticsAndWomensHealth): Cysteine and methionine metabolism
Organism: Nocardia blacklockiae
32 reactions and 44 genes.
The model file names no subsystems; reactions are grouped by the subsystem or pathway that their identifiers have in BiGG, VMH, KEGG or MetaCyc, so a group may be only a fragment of its pathway.
Identifiers like ntp:CRH09_18155 are KEGG genes, often of other species, which seem to stand in for this genome's matching genes.

reaction | equation | compartment | EC | gene rule | PMID
rxn03057_c: 5-Methylthio-5-deoxy-D-ribose-1-phosphate ketol-isomerase | methylthioribose-1-phosphate <=> methylthioribulose-1-phosphate | cytosol | 5.3.1.23 | ntp:CRH09_18155 | -
rxn04934_c: (R)-2-hydroxyacid:NAD+ oxidoreductase | (2R)-3-Sulfolactate + NAD <=> 3-Sulfopyruvate + NADH + H+ | cytosol | 1.1.1.272, 1.1.1.337 | ntp:CRH09_22675 | -
rxn33740_c: L-Cysteate:2-oxoglutarate aminotransferase | L-Cysteate + 2-Oxoglutarate <=> L-Glutamate + 3-Sulfopyruvate | cytosol | 2.6.1.1 | pdl:Pyrde_0918 | -
rxn33295_c: 3-Sulfino-L-Alanine:2-Oxoglutarate Aminotransferase | 3-Sulfinoalanine + 2-Oxoglutarate <=> 3-Sulfinopyruvate + L-Glutamate | cytosol | 2.6.1.1 | pdl:Pyrde_0918 | -
rxn34671_c: CGT | Mercaptopyruvate + L-Glutamate <=> 2-Oxoglutarate + L-Cysteine | cytosol | 2.6.1.1, 2.6.1.3 | pdl:Pyrde_0918 | -
rxn33298_c: O-Acetyl-L-Homoserine Succinate-Lyase (Adding Cysteine) | L-Cysteine + O-Acetyl-L-homoserine => Acetate + H+ + Cystathionine | cytosol | 2.5.1.48 | ntp:CRH09_34180 | -
rxn02246_c: O3-Acetyl-L-serine acetate-lyase (adding hydrogen sulfide) | H2S2O3 + O-Acetyl-L-serine <=> S-sulfocysteine + Acetate + H+ | cytosol | 2.5.1.47, 2.5.1.48 | nbr:O3I_019890 or atw:C0099_06345 | -
rxn28045_c: O-Succinylhomoserine (Thiol)-Lyase | L-Cysteine + O-Succinyl-L-homoserine => Succinate + H+ + (2R)-2-azaniumyl-4-{[(2R)-2-azaniumyl-2-carboxylatoethyl]sulfanyl}butanoate | cytosol | 2.5.1.48, 4.2.99.9 | ntp:CRH09_34180 | -
rxn30634_c: Beta-cystathionase | H2O + (2R)-2-azaniumyl-4-{[(2R)-2-azaniumyl-2-carboxylatoethyl]sulfanyl}butanoate => NH3 + Pyruvate + Homocysteine | cytosol | 4.4.1.8 | fpe:Ferpe_0257 | -
rxn02229_c: 3-Mercaptopyruvate:cyanide sulfurtransferase | Sulfite + Mercaptopyruvate <=> Pyruvate + H2S2O3 | cytosol | 2.8.1.2 | ntp:CRH09_06540 or bri:FDF13_08965 or ntp:CRH09_06740 or nno:NONO_c06180 or rop:ROP_30000 | -
rxn01735_c: L-Cystine L-Cysteine-Lyase (Deaminating) | L-Cystine + H2O <=> Thiocysteine + NH3 + Pyruvate | cytosol | 4.4.1.1, 4.4.1.8 | fpe:Ferpe_0257 | -
rxn35345_c: 5-Methyltetrahydrofolate:L-homocysteine S-methyltransferase | 5-Methyltetrahydrofolate + Homocysteine <=> L-Methionine + Tetrahydrofolate | cytosol | 2.1.1.13 | gem:GM21_0262 or nod:FOH10_12180 | -
rxn28979_c: Methionine Adenosyltransferase | H2O + ATP + L-Methionine => Phosphate + PPi + S-Adenosyl-L-methionine + H+ | cytosol | 2.5.1.6 | nno:NONO_c45120 | -
rxn35283_c: DNA (cytosine-5-)-methyltransferase | DNA cytosine + S-Adenosyl-L-methionine <=> DNA 5-methylcytosine + S-Adenosyl-homocysteine + H+ | cytosol | 2.1.1.37 | ank:AnaeK_3948 or srj:SRO_4614 or amij:EQM06_00700 or ntp:CRH09_01090 or plk:CIK06_12005 | -
rxn33400_c: ADENOSYLHOMOCYSTEINASE-RXN | H2O + S-Adenosyl-homocysteine <=> Homocysteine + Adenosine | cytosol | 3.3.1.1 | osp:Odosp_1429 or nod:FOH10_03650 | -
rxn35284_c: 5-Methyltetrahydropteroyltriglutamate---Homocysteine S-Methyltransferase | Homocysteine + 5-Methyltetrahydropteroyltri-L-glutamate => L-Methionine + Tetrahydropteroyltri-L-glutamate | cytosol | 2.1.1.14 | ntp:CRH09_37240 or ntp:CRH09_28245 or nbr:O3I_029180 or gry:D7I44_01340 | -
rxn06077_c: L-methionine:oxidized-thioredoxin S-oxidoreductase | H2O + L-Methionine + trdox <=> L-Methionine S-oxide + trdrd | cytosol | 1.8.4.13, 1.8.4.14 | mox:DAMO_1723 | -
rxn00143_c: S-Adenosyl-L-homocysteine homocysteinylribohydrolase | H2O + S-Adenosyl-homocysteine <=> S-Ribosylhomocysteine + Adenine | cytosol | 3.2.2.9 | bagr:BA6348_10110 | -
rxn01022_c: S-Methyl-5'-Thioadenosine:Phosphate S-Methyl-5-Thio-Alpha-D-Ribosyl-Transferase | methylthioribose-1-phosphate + Adenine => Phosphate + 5-Methylthioadenosine | cytosol | 2.4.2.28 | thef:E1B22_09150 or thep:DYI95_005460 or tmr:Tmar_1098 or ntp:CRH09_05655 | -
rxn30734_c: 5'-methylthioadenosine nucleosidase | H2O + 5-Methylthioadenosine <=> 5-Methylthio-D-ribose + Adenine | cytosol | 3.2.2.16, 3.2.2.9 | bagr:BA6348_10110 | -
rxn28988_c: Putrescine Aminopropyltransferase | S-Adenosylmethioninamine + Putrescine <=> H+ + 5-Methylthioadenosine + Spermidine | cytosol | 2.5.1.16 | ntp:CRH09_24730 | -
rxn34576_c: S-Adenosylmethioninamine:Spermidine 3-Aminopropyltransferase | Spermine + H+ + 5-Methylthioadenosine <=> Spermidine + S-Adenosylmethioninamine | cytosol | 2.5.1.16, 2.5.1.22 | ntp:CRH09_24730 | -
rxn33352_c: L-Cysteine Hydrogen-Sulfide-Lyase (Deaminating; Pyruvate-Forming) | H2O + L-Cysteine => NH3 + Pyruvate + H+ + H2S | cytosol | 4.1.99.1, 4.4.1.1, 4.4.1.28 | fpe:Ferpe_0257 | -
rxn32343_c: Cysteine Synthase | H2S + O-Acetyl-L-serine => Acetate + L-Cysteine | cytosol | 2.5.1.47, 2.5.1.65 | pfla:Pflav_073950 or ntp:CRH09_04785 or ntp:CRH09_02250 | -
rxn34672_c: Cysteine Dioxygenase | O2 + L-Cysteine <=> H+ + 3-Sulfinoalanine | cytosol | 1.13.11.20 | msd:MYSTI_00948 or mfu:LILAB_04065 | -
rxn35281_c: O-Acetyl-L-Homoserine:Hydrogen Sulfide S-(3-Amino-3-Carboxypropyl)Transferase | O-Acetyl-L-homoserine + H2S => Homocysteine + Acetate | cytosol | 2.5.1.49, 4.2.99.10 | nno:NONO_c32400 | -
rxn33981_c: Homoserine O-Succinyltransferase | L-Homoserine + Succinyl-CoA => O-Succinyl-L-homoserine + CoA | cytosol | 2.3.1.46 | ntp:CRH09_06115 | -
rxn27994_c: METBALT-RXN | H2O + O-Succinyl-L-homoserine => NH3 + Succinate + H+ + 2-Oxobutyrate | cytosol | 2.5.1.48, 4.3.1.- | ntp:CRH09_34180 | -
rxn01303_c: Acetyl-CoA:L-homoserine O-acetyltransferase | Acetyl-CoA + L-Homoserine => CoA + O-Acetyl-L-homoserine | cytosol | 2.3.1.31 | ntp:CRH09_06115 | -
rxn27109_c: Serine Acetyltransferase | Acetyl-CoA + L-Serine <=> CoA + O-Acetyl-L-serine | cytosol | 2.3.1.30 | mem:Memar_0453 or cgd:CR3_0997 | -
rxn05107_c: 5-(Methylthio)-2,3-Dioxopentyl-Phosphate Phosphohydrolase (Isomerizing) | 2,3-diketo5-methylthio-1-phosphopentane + H2O => Phosphate + 1,2-dihydroxy-3-keto-5-methylthiopentene | cytosol | 3.1.3.77 | ntp:CRH09_18165 | -
rxn32462_c: 1,2-Dihydroxy-5-(Methylthio)Pent-1-En-3-One:Oxygen Oxidoreductase | 1,2-dihydroxy-3-keto-5-methylthiopentene + O2 => 4-methylthio 2-oxobutyrate + Formate + 2 H+ | cytosol | 1.13.11.54 | mnv:MNVI_43100 | -

Genes: ank:AnaeK_3948, srj:SRO_4614, amij:EQM06_00700, ntp:CRH09_01090, plk:CIK06_12005, ntp:CRH09_18155, ntp:CRH09_22675, pfla:Pflav_073950, ntp:CRH09_04785, ntp:CRH09_02250, nno:NONO_c32400, ntp:CRH09_06115, mnv:MNVI_43100, pdl:Pyrde_0918, mem:Memar_0453, cgd:CR3_0997, ntp:CRH09_06540, bri:FDF13_08965, ntp:CRH09_06740, nno:NONO_c06180, rop:ROP_30000, gem:GM21_0262, nod:FOH10_12180, nno:NONO_c45120, ntp:CRH09_34180, osp:Odosp_1429, nod:FOH10_03650, nbr:O3I_019890, atw:C0099_06345, thef:E1B22_09150, thep:DYI95_005460, tmr:Tmar_1098, ntp:CRH09_05655, ntp:CRH09_18165, fpe:Ferpe_0257, ntp:CRH09_37240, ntp:CRH09_28245, nbr:O3I_029180, gry:D7I44_01340, mox:DAMO_1723, bagr:BA6348_10110, msd:MYSTI_00948, mfu:LILAB_04065, ntp:CRH09_24730